Organism: Cucumis melo
Source: PlantRegMap
Method: promoter scan with the factor's binding motif, no further support

Genes with the motif in their promoter (261):
MELO3C000018 MELO3C000443 MELO3C000676 MELO3C000961 MELO3C001002 MELO3C001084 MELO3C001873 MELO3C001978 MELO3C002154 MELO3C002452 MELO3C002555 MELO3C002583 MELO3C002665 MELO3C002880 MELO3C002985 MELO3C003027 MELO3C003078 MELO3C003090 MELO3C003125 MELO3C003151 MELO3C003358 MELO3C003428 MELO3C003456 MELO3C003635 MELO3C003685
MELO3C003732 MELO3C003780 MELO3C003787 MELO3C003789 MELO3C003903 MELO3C003960 MELO3C004051 MELO3C004087 MELO3C004114 MELO3C004286 MELO3C004340 MELO3C004372 MELO3C004484 MELO3C004486 MELO3C004553 MELO3C004669 MELO3C004807 MELO3C004892 MELO3C005040 MELO3C005143 MELO3C005223 MELO3C005310 MELO3C005349 MELO3C005425 MELO3C005470
MELO3C005595 MELO3C005828 MELO3C006077 MELO3C006159 MELO3C006430 MELO3C006721 MELO3C006852 MELO3C007147 MELO3C007217 MELO3C007316 MELO3C007317 MELO3C007529 MELO3C007591 MELO3C007595 MELO3C007684 MELO3C007834 MELO3C007841 MELO3C007920 MELO3C007945 MELO3C007962 MELO3C008137 MELO3C008272 MELO3C008363 MELO3C008499 MELO3C008513
MELO3C008669 MELO3C008676 MELO3C008684 MELO3C008727 MELO3C008816 MELO3C008966 MELO3C008999 MELO3C009026 MELO3C009156 MELO3C009168 MELO3C009172 MELO3C009389 MELO3C009440 MELO3C009534 MELO3C009535 MELO3C009572 MELO3C009613 MELO3C009703 MELO3C009745 MELO3C009980 MELO3C010053 MELO3C010081 MELO3C010145 MELO3C010192 MELO3C010318
MELO3C010525 MELO3C010659 MELO3C010668 MELO3C010680 MELO3C010767 MELO3C010795 MELO3C010890 MELO3C011114 MELO3C011149 MELO3C011280 MELO3C011347 MELO3C011351 MELO3C011610 MELO3C011648 MELO3C011651 MELO3C011654 MELO3C012256 MELO3C012355 MELO3C012546 MELO3C012584 MELO3C012779 MELO3C012783 MELO3C012815 MELO3C012871 MELO3C012905
MELO3C012946 MELO3C013115 MELO3C013435 MELO3C013580 MELO3C013678 MELO3C013891 MELO3C013969 MELO3C014041 MELO3C014138 MELO3C014200 MELO3C014259 MELO3C014335 MELO3C014368 MELO3C014410 MELO3C014618 MELO3C014803 MELO3C014833 MELO3C014953 MELO3C014980 MELO3C014981 MELO3C015019 MELO3C015067 MELO3C015160 MELO3C015186 MELO3C015511
MELO3C015556 MELO3C015692 MELO3C015820 MELO3C015894 MELO3C015970 MELO3C016036 MELO3C016262 MELO3C016412 MELO3C016415 MELO3C016538 MELO3C016616 MELO3C016820 MELO3C017064 MELO3C017072 MELO3C017149 MELO3C017274 MELO3C017306 MELO3C017364 MELO3C017972 MELO3C017994 MELO3C018099 MELO3C018127 MELO3C018162 MELO3C018172 MELO3C018345
MELO3C018464 MELO3C018497 MELO3C018590 MELO3C018675 MELO3C018755 MELO3C018910 MELO3C018998 MELO3C019235 MELO3C019341 MELO3C019596 MELO3C019701 MELO3C019876 MELO3C019889 MELO3C020035 MELO3C020053 MELO3C020078 MELO3C020132 MELO3C020199 MELO3C020252 MELO3C020383 MELO3C020399 MELO3C020419 MELO3C020453 MELO3C020839 MELO3C020941
MELO3C020982 MELO3C021222 MELO3C021376 MELO3C021407 MELO3C021459 MELO3C021621 MELO3C021746 MELO3C021883 MELO3C021939 MELO3C022111 MELO3C022139 MELO3C022325 MELO3C022562 MELO3C022595 MELO3C022608 MELO3C022625 MELO3C022710 MELO3C022787 MELO3C022904 MELO3C023132 MELO3C023159 MELO3C023241 MELO3C023312 MELO3C023510 MELO3C023769
MELO3C023808 MELO3C023809 MELO3C023860 MELO3C023870 MELO3C023948 MELO3C024000 MELO3C024125 MELO3C024209 MELO3C024261 MELO3C024262 MELO3C024329 MELO3C024478 MELO3C024624 MELO3C024748 MELO3C024782 MELO3C024842 MELO3C025082 MELO3C025403 MELO3C025504 MELO3C025505 MELO3C025653 MELO3C025660 MELO3C025815 MELO3C025953 MELO3C025973
MELO3C026320 MELO3C026321 MELO3C026475 MELO3C026534 MELO3C026538 MELO3C026598 MELO3C026600 MELO3C026835 MELO3C027020 MELO3C027086 MELO3C027210

Regulon: MELO3C017308 targets
